A KEGG organism pathway
Organism: Capsulimonas corticalis (Prokaryotes > Bacteria > Armatimonadota > Capsulimonas)
Genes are placed on KEGG's reference pathway by orthology. The organism may not use every step.

Reaction sequence 1
1) D-Glucose 1-phosphate => dTDP-glucose. dTTP + D-Glucose 1-phosphate <=> Diphosphate + dTDP-glucose (R02328, EC 2.7.7.24). Catalysed by glucose-1-phosphate thymidylyltransferase: CCAX7_33420.
2) dTDP-glucose => dTDP-4-oxo-6-deoxy-D-glucose. dTDP-glucose <=> dTDP-4-oxo-6-deoxy-D-glucose + H2O (R06513, EC 4.2.1.46). Catalysed by dTDP-glucose 4,6-dehydratase: CCAX7_32830, CCAX7_42030.
3) dTDP-4-oxo-6-deoxy-D-glucose <=> dTDP-4-dehydro-beta-L-rhamnose (R06514, EC 5.1.3.13). Catalysed by dTDP-4-dehydrorhamnose 3,5-epimerase: spsL (CCAX7_33440).
4) dTDP-4-dehydro-beta-L-rhamnose => dTDP-L-rhamnose. dTDP-L-rhamnose + NADP+ <=> dTDP-4-dehydro-beta-L-rhamnose + NADPH + H+ (R02777, EC 1.1.1.133). Catalysed by dTDP-4-dehydrorhamnose reductase: CCAX7_49180.

Reaction sequence 2
1) GDP-mannose => GDP-4-dehydro-6-deoxy-D-mannose. GDP-mannose <=> GDP-4-dehydro-6-deoxy-D-mannose + H2O (R00888, EC 4.2.1.47). Catalysed by GDPmannose 4,6-dehydratase: gmd (CCAX7_009430).
2) GDP-4-dehydro-6-deoxy-D-mannose => GDP-L-fucose. GDP-L-fucose + NADP+ <=> GDP-4-dehydro-6-deoxy-D-mannose + NADPH + H+ (R05692, EC 1.1.1.271). Catalysed by GDP-L-fucose synthase: fcl (CCAX7_009440).

Further reactions
UDP-glucose => UDP-glucuronate. UDP-glucose + H2O + 2 NAD+ <=> UDP-glucuronate + 2 NADH + 2 H+ (R00286, EC 1.1.1.22). Catalysed by UDPglucose 6-dehydrogenase: CCAX7_18820.
UDP-N-acetyl-alpha-D-glucosamine <=> UDP-N-acetyl-D-mannosamine (R00420, EC 5.1.3.14). Catalysed by UDP-N-acetylglucosamine 2-epimerase (non-hydrolysing): CCAX7_14080.
D-Mannose 1-phosphate <=> GDP-mannose. GTP + D-Mannose 1-phosphate <=> Diphosphate + GDP-mannose (R00885, EC 2.7.7.13). Catalysed by mannose-1-phosphate guanylyltransferase: manC (CCAX7_25670).
N-Acetyl-alpha-D-glucosamine 1-phosphate => UDP-N-acetyl-alpha-D-glucosamine. UTP + N-Acetyl-alpha-D-glucosamine 1-phosphate <=> Diphosphate + UDP-N-acetyl-alpha-D-glucosamine (R00416, EC 2.7.7.23). Catalysed by bifunctional UDP-N-acetylglucosamine pyrophosphorylase / glucosamine-1-phosphate N-acetyltransferase: glmU (CCAX7_25790).

Other genes on the map
CCAX7_007950: UDP-glucose 4-epimerase GalE [K01784; EC 5.1.3.2]

The pathway described above: O-Antigen nucleotide sugar biosynthesis - Capsulimonas corticalis
KEGG pathway ccot00541
Class: Metabolism > Glycan biosynthesis and metabolism

Modules complete in this genome
CMP-KDO biosynthesis, ribulose-5P => CMP-KDO (M00063)
dTDP-L-Rha biosynthesis, Glc-1P => dTDP-L-Rha (M00793)
GDP-L-Fuc biosynthesis, GDP-Man => GDP-L-Fuc (M01016)
